EMBL GEMs Crocinitomix catalasitica ATCC 23190: Nitrogen metabolism
Organism: Crocinitomix catalasitica ATCC 23190
3 reactions and 3 genes.
The model file names no subsystems; reactions are grouped by the subsystem or pathway that their identifiers have in BiGG, VMH, KEGG or MetaCyc, so a group may be only a fragment of its pathway.

1. GLYCL 2, EC 2.1.2.10
   CO2 + 5,10-Methylenetetrahydrofolate + NADH + Ammonium => Glycine + NAD+ + 5,6,7,8-Tetrahydrofolate  (cytosol)
   Genes: WP_027419420.1

2. Carboxylic acid dissociation
   CO2 + H2O <=> Carbonic acid  (cytosol)
   Genes: WP_027419192.1 or WP_027419193.1

3. Nitrate reductase (Menaquinol-8) (periplasm), EC 1.7.99.4
   Menaquinol 8 [cytosol] + Nitrate [periplasm] => Menaquinone 8 [cytosol] + H2O [periplasm] + Nitrite [periplasm]